# Solute transport > carrier-mediated transport > DMT superfamily > glutathione transporter (CLT)

Organism: Selaginella moellendorffii
Source: MapMan bin assignment (PLAZA 5.0)

Genes assigned to this bin (1):
- SMO117G0306

Identifier: 24.2.1.3
Parent bin: Solute transport > carrier-mediated transport > DMT superfamily
